# Insect hormone biosynthesis - Macrosteles quadrilineatus (aster leafhopper)
KEGG pathway mqu00981
Organism: Macrosteles quadrilineatus (aster leafhopper) (Eukaryotes > Animals > Insects > other Insecta)
Projected from a reference pathway through KEGG orthologs, so not all of it need apply to this organism.
Class: Metabolism > Metabolism of terpenoids and polyketides

Molting hormone biosynthesis, insects, 2,22,25-trideoxyecdysone => ecdysone => 20-hydroxyecdysone (module M01013, complete in this genome):
Step 1: 2,22,25-Trideoxyecdysone <=> 2,22-Dideoxyecdysone (R08133, EC 1.14.-.-). Catalysed by ecdysteroid 25-hydroxylase: phtm (129004126).
Step 2: 2,22-Dideoxyecdysone => 2-Deoxyecdysone. 2,22-Dideoxyecdysone + Oxygen + 2 Reduced adrenal ferredoxin + 2 H+ <=> 2-Deoxyecdysone + 2 Oxidized adrenal ferredoxin + H2O (R08134, EC 1.14.15.44). Catalysed by 3-dehydro-2,22-dideoxyecdysone 22-hydroxylase: 128985621, 128986476.
Step 3: 2-Deoxyecdysone <=> Ecdysone (R08135, EC 1.14.-.-). Catalysed by ecdysteroid 2-hydroxylase: sad (129005506).
Step 4: Ecdysone => 20-Hydroxyecdysone. Ecdysone + Reduced acceptor + Oxygen <=> 20-Hydroxyecdysone + Acceptor + H2O (R02374, EC 1.14.99.22). Catalysed by ecdysone 20-monooxygenase: shd (128991930).

Juvenile hormone biosynthesis, insects, farnesyl-PP => juvenile hormone III (module M01047, partly present):
Step 1: trans,trans-Farnesyl diphosphate => (2E,6E)-Farnesol. Reaction R08144. No gene is listed for this step.
Step 2: (2E,6E)-Farnesol => 2-trans,6-trans-Farnesal. (2E,6E)-Farnesol + NADP+ <=> 2-trans,6-trans-Farnesal + NADPH + H+ (R03264, EC 1.1.1.216). Catalysed by NADP+-dependent farnesol dehydrogenase: 128985550, 128988971, 129003846, 129003890.
Step 3: 2-trans,6-trans-Farnesal => Farnesoic acid. 2-trans,6-trans-Farnesal + NAD+ + H2O <=> Farnesoic acid + NADH + H+ (R08146, EC 1.2.1.3). Catalysed by aldehyde dehydrogenase (NAD+): Aldh (128983244), 128983246.
Step 4: Farnesoic acid => Methyl farnesoate. Farnesoic acid + S-Adenosyl-L-methionine <=> Methyl farnesoate + S-Adenosyl-L-homocysteine (R08147, EC 2.1.1.325). Catalysed by juvenile hormone-III synthase: 128984921, 128988817, 129002648.
Step 5: Methyl farnesoate => Juvenile hormone III. Methyl farnesoate + [Reduced NADPH---hemoprotein reductase] + Oxygen <=> Juvenile hormone III + [Oxidized NADPH---hemoprotein reductase] + H2O (R08148, EC 1.14.14.127). Catalysed by methyl farnesoate epoxidase / farnesoate epoxidase: 128994102, 128995641, 128997231, 129004845, 129004882.
Step 6: From the product of step 3: Farnesoic acid => Juvenile hormone III acid. Farnesoic acid + [Reduced NADPH---hemoprotein reductase] + Oxygen <=> Juvenile hormone III acid + [Oxidized NADPH---hemoprotein reductase] + H2O (R10925, EC 1.14.14.128). Catalysed by methyl farnesoate epoxidase / farnesoate epoxidase: 128994102, 128995641, 128997231, 129004845, 129004882.
Step 7: Juvenile hormone III acid => Juvenile hormone III. Juvenile hormone III acid + S-Adenosyl-L-methionine <=> Juvenile hormone III + S-Adenosyl-L-homocysteine (R08151, EC 2.1.1.325). Catalysed by juvenile hormone-III synthase: 128984921, 128988817, 129002648.

Further reactions:
- Juvenile hormone III => Juvenile hormone III acid. Juvenile hormone III + H2O <=> Juvenile hormone III acid + Methanol (R08149, EC 3.1.1.59). Catalysed by juvenile-hormone esterase: 128982378, 128982379, 128995358, 128995863, 129002324, 129002481.
- Juvenile hormone III acid => (10S)-Juvenile hormone III acid diol. Juvenile hormone III acid + H2O <=> (10S)-Juvenile hormone III acid diol (R08152). Catalysed by juvenile hormone epoxide hydrolase: 128994376, 128996940.
- Juvenile hormone III => (10S)-Juvenile hormone III diol. Juvenile hormone III + H2O <=> (10S)-Juvenile hormone III diol (R08153). Catalysed by juvenile hormone epoxide hydrolase: 128994376, 128996940.
- (10S)-Juvenile hormone III diol => (10S)-Juvenile hormone III acid diol. (10S)-Juvenile hormone III diol + H2O <=> (10S)-Juvenile hormone III acid diol + Methanol (R08150, EC 3.1.1.59). Catalysed by juvenile-hormone esterase: 128982378, 128982379, 128995358, 128995863, 129002324, 129002481.
- 20-Hydroxyecdysone <=> 20,26-Dihydroxyecdysone (R08143, EC 1.14.-.-). Catalysed by 26-hydroxylase: Cyp18a1 (128994884).
- Cholesterol => 7-Dehydrocholesterol. Cholesterol + Oxygen + NADH + H+ <=> 7-Dehydrocholesterol + NAD+ + 2 H2O (R11007, EC 1.14.19.21). Catalysed by cholesterol 7-desaturase: nvd (128987015).
- 7-Dehydrocholesterol <=> 14alpha-Hydroxy-5beta-cholest-7-ene-3,6-dione (R08132). Catalysed by cytochrome P450 family 307 subfamily A: 128985853, 128990540, 128991008.
- 14alpha-Hydroxy-5beta-cholest-7-ene-3,6-dione <=> 2,22-Dideoxy-3-dehydroecdysone (R08136, EC 1.14.-.-). Catalysed by ecdysteroid 25-hydroxylase: phtm.
- 2,22-Dideoxy-3-dehydroecdysone => 3-Dehydro-2-deoxyecdysone. 2,22-Dideoxy-3-dehydroecdysone + Oxygen + 2 Reduced adrenal ferredoxin + 2 H+ <=> 3-Dehydro-2-deoxyecdysone + 2 Oxidized adrenal ferredoxin + H2O (R08138, EC 1.14.15.44). Catalysed by 3-dehydro-2,22-dideoxyecdysone 22-hydroxylase: 128985621, 128986476.
- 3-Dehydro-2-deoxyecdysone <=> 3-Dehydroecdysone (R08139, EC 1.14.-.-). Catalysed by ecdysteroid 2-hydroxylase: sad.
- Cholesterol => 7-Dehydrocholesterol. Cholesterol + Oxygen + NADPH + H+ <=> 7-Dehydrocholesterol + NADP+ + 2 H2O (R11008, EC 1.14.19.21). Catalysed by cholesterol 7-desaturase: nvd.

Modules complete in this genome:
- Molting hormone biosynthesis, insects, 2,22,25-trideoxyecdysone => ecdysone => 20-hydroxyecdysone (M01013)
